EMBL GEMs Alcanivorax nanhaiticus 19 m 6: Threonine and Lysine Metabolism
Organism: Alcanivorax nanhaiticus 19 m 6
12 reactions and 17 genes.
The model file names no subsystems; reactions are grouped by the subsystem or pathway that their identifiers have in BiGG, VMH, KEGG or MetaCyc, so a group may be only a fragment of its pathway.

1. Aspartate-semialdehyde dehydrogenase (ASAD), EC 1.2.1.11
   L-Aspartate 4-semialdehyde + NADP+ + Phosphate <-> 4-Phospho-L-aspartate + H+ + NADPH  (cytosol)
   Genes: WP_035234951.1 or WP_035234952.1

2. Aspartate kinase (ASPK), EC 2.7.2.4
   L-Aspartate + ATP <-> 4-Phospho-L-aspartate + ADP  (cytosol)
   Genes: WP_035229873.1

3. L-allo-threonine dehydrogenase (ATHRDHr), EC 1.1.1.381
   L-Allo-threonine + NADP+ <-> L-2-Amino-3-oxobutanoate + H+ + NADPH  (cytosol)
   Genes: WP_035231388.1 or WP_081939796.1

4. Dihydrodipicolinate synthase (DHDPS)
   L-Aspartate 4-semialdehyde + Pyruvate -> 2,3-Dihydrodipicolinate + H+ + 2 H2O  (cytosol)
   Genes: WP_035230150.1 or WP_052041528.1

5. Dihydrodipicolinate reductase (NADPH) (DHDPRy), EC 1.3.1.26
   2,3-Dihydrodipicolinate + H+ + NADPH -> NADP+ + 2,3,4,5-Tetrahydrodipicolinate  (cytosol)
   Genes: WP_035231973.1

6. Tetrahydrodipicolinate succinylase (THDPS), EC 2.3.1.117
   H2O + Succinyl-CoA + 2,3,4,5-Tetrahydrodipicolinate -> CoA + N-Succinyl-2-L-amino-6-oxoheptanedioate  (cytosol)
   Genes: WP_035230834.1 or WP_081939734.1

7. Succinyldiaminopimelate transaminase (SDPTA), EC 2.6.1.17
   2-Oxoglutarate + N-Succinyl-LL-2,6-diaminoheptanedioate <-> L-Glutamate + N-Succinyl-2-L-amino-6-oxoheptanedioate  (cytosol)
   Genes: WP_035230835.1

8. Homoserine kinase (HSK), EC 2.7.1.39
   ATP + L-Homoserine -> ADP + H+ + O-Phospho-L-homoserine  (cytosol)
   Genes: WP_035234061.1

9. Threonine synthase (THRS), EC 4.2.3.1
   H2O + O-Phospho-L-homoserine -> Phosphate + L-Threonine  (cytosol)
   Genes: WP_035230075.1

10. Succinyl-diaminopimelate desuccinylase (SDPDS), EC 3.5.1.18
   H2O + N-Succinyl-LL-2,6-diaminoheptanedioate -> LL-2,6-Diaminoheptanedioate + Succinate  (cytosol)
   Genes: WP_035230832.1 or WP_052041657.1

11. Diaminopimelate epimerase (DAPE), EC 5.1.1.7
   LL-2,6-Diaminoheptanedioate <-> Meso-2,6-Diaminoheptanedioate  (cytosol)
   Genes: WP_035234441.1

12. Diaminopimelate decarboxylase (DAPDC), EC 4.1.1.20
   Meso-2,6-Diaminoheptanedioate + H+ -> CO2 + L-Lysine  (cytosol)
   Genes: WP_035234432.1